Cell cycle organisation > mitosis and meiosis > meiotic recombination > meiotic crossover > class I interference-sensitive crossover pathway > transverse filament protein of synaptonemal complex (ZYP1/ZIP1)
Marchantia polymorpha, MapMan bin assignment (PLAZA 5.0)

Identifier: 13.3.5.5.1.3
Parent bin: Cell cycle organisation > mitosis and meiosis > meiotic recombination > meiotic crossover > class I interference-sensitive crossover pathway

Genes assigned to this bin (1):
- Mapoly0040s0123
